KDO(2)-lipid A biosynthesis in Nitratireductor mangrovi

Class: Glycolipid biosynthesis. Proteins placed by automatic annotation (unreviewed entries).

Other members. Genes: acpP (FQ775_11830, A0A5B8KZK5), FQ775_22380 (A0A5B8L5A8)
